One subsystem of AGORA2 Catenibacterium mitsuokai ERR2221198, a genome-scale metabolic model of Catenibacterium mitsuokai ERR2221198, version 2.01: 10 reactions and 17 genes.

1. N-Acetylglucosamine-6-Phosphate Deacetylase, EC 3.5.1.25
   N-acetyl-D-glucosamine 6-phosphate(2-) + H2O -> Acetate + D-Glucosamine 6-phosphate  (cytosol)
   Genes: ERR2221198.contigs.RAST.CDS.2488
   Rhea 22939; KEGG R02059; MetaNetX MNXR95528

2. Glucosamine-6-Phosphate Deaminase, EC 3.5.99.6
   D-Glucosamine 6-phosphate + H2O -> D-Fructose 6-phosphate + Ammonium  (cytosol)
   Genes: ERR2221198.contigs.RAST.CDS.61 or ERR2221198.contigs.RAST.CDS.942
   Rhea 12175; KEGG R00765; MetaNetX MNXR99905

3. Glutamine-Fructose-6-Phosphate Transaminase, EC 2.6.1.16
   D-Fructose 6-phosphate + L-glutamine -> D-Glucosamine 6-phosphate + L-glutamate  (cytosol)
   Genes: ERR2221198.contigs.RAST.CDS.86 or ERR2221198.contigs.RAST.CDS.128
   MetaNetX MNXR100107

4. Hexosaminidase, EC 3.2.1.52
   N,N-diacetylchitobiose + H2O <-> 2 N-acetyl-D-glucosamine  (cytosol)
   Genes: ERR2221198.contigs.RAST.CDS.1743 or ERR2221198.contigs.RAST.CDS.1283 or ERR2221198.contigs.RAST.CDS.1437 or ERR2221198.contigs.RAST.CDS.1242 or ERR2221198.contigs.RAST.CDS.1282
   MetaNetX MNXR5635

5. UDP-N-Acetylglucosamine Diphosphorylase, EC 2.7.7.23
   N-Acetyl-D-glucosamine 1-phosphate + H+ + UTP -> Diphosphate + UDP-N-acetyl-alpha-D-glucosamine(2-)  (cytosol)
   Genes: ERR2221198.contigs.RAST.CDS.2528 and ERR2221198.contigs.RAST.CDS.2528
   MetaNetX MNXR105033

6. UDP-N-acetylglucosamine 2-epimerase, EC 5.1.3.14
   UDP-N-acetyl-alpha-D-glucosamine(2-) <-> UDP-N-acetyl-D-mannosamine  (cytosol)
   MetaNetX MNXR55976

7. beta-1,4-N-acetylmannosaminyltransferase, EC 2.4.1.187
   UDP-N-acetyl-D-mannosamine + Undecaprenyl diphospho N-acetyl-glucosamine <-> N-Acetyl-beta-D-mannosaminyl-1,4-N-acetyl-D- glucosaminyldiphosphoundecaprenol + H+ + UDP  (cytosol)
   MetaNetX MNXR71097

8. UDP-N-Acetylglucosamine 4-Epimerase, EC 5.1.3.7
   UDP-N-acetyl-alpha-D-glucosamine(2-) <-> UDP-N-acetyl-D-galactosamine(2-)  (cytosol)
   Genes: ERR2221198.contigs.RAST.CDS.562 or ERR2221198.contigs.RAST.CDS.253
   MetaNetX MNXR55978

9. UDP-N-acetylglucosamine 1-carboxyvinyltransferase (EC 2.5.1.7)
   Phosphoenolpyruvate + UDP-N-acetyl-alpha-D-glucosamine(2-) <-> phosphate + UDP-N-acetyl-3-O-(1-carboxyvinyl)-D-glucosamine  (cytosol)
   Genes: ERR2221198.contigs.RAST.CDS.222
   MetaNetX MNXR55980

10. UDPgalactopyranose mutase, EC 5.4.99.9
   UDP-D-galactose(2-) -> UDP-D-galacto-1,4-furanose  (cytosol)
   Genes: ERR2221198.contigs.RAST.CDS.329 or ERR2221198.contigs.RAST.CDS.66 or ERR2221198.contigs.RAST.CDS.73
   MetaNetX MNXR55999

Subsystem: Aminosugar metabolism